Lipopolysaccharide biosynthesis in Bacteroides intestinalis

Class: Bacterial outer membrane biogenesis. Proteins placed by automatic annotation (unreviewed entries).

Member: 3-deoxy-8-phosphooctulonate synthase (EC 2.5.1.55). Genes: EAJ06_09185 (A0A3E4IMB0)
  D-arabinose 5-phosphate + phosphoenolpyruvate + H2O = 3-deoxy-alpha-D-manno-2-octulosonate-8-phosphate + phosphate [RHEA:14053]
